Organism: Sphaerochaeta halotolerans. Proteins placed by automatic annotation (unreviewed entries).

Member: anhydro-N-acetylmuramic acid kinase (EC 2.7.1.170). Genes: anmK (DYP60_12870, A0A372MEC4)
  1,6-anhydro-N-acetyl-beta-muramate + ATP + H2O = N-acetyl-D-muramate 6-phosphate + ADP + H(+) [RHEA:24952]

Pathway: 1,6-anhydro-N-acetylmuramate degradation (amino-sugar metabolism) in Sphaerochaeta halotolerans.
